Lysine biosynthesis in Maribacter forsetii DSM 18668
Subsystem of EMBL GEMs Maribacter forsetii DSM 18668, a genome-scale metabolic model of Maribacter forsetii DSM 18668. It holds 4 reactions and 3 genes.
The model file names no subsystems; reactions are grouped by the subsystem or pathway that their identifiers have in BiGG, VMH, KEGG or MetaCyc, so a group may be only a fragment of its pathway.

1. Dihydrodipicolinate reductase (NADH) reversible (DHDPRx_r), EC 1.3.1.26
   2,3-Dihydrodipicolinate + H+ + Nicotinamide adenine dinucleotide - reduced <=> Nicotinamide adenine dinucleotide + 2,3,4,5-Tetrahydrodipicolinate  (cytosol)
   Genes: WP_036153444.1

2. L-2,3,4,5-tetrahydrodipicolinate N2-acetyltransferase (THPAT), EC 2.3.1.89
   Acetyl-CoA + H2O + 2,3,4,5-Tetrahydrodipicolinate => Coenzyme A + N-Acetyl-L-2-amino-6-oxopimelate  (cytosol)
   Genes: WP_036156480.1

3. E N-acetyl-L,L-diaminopimelate aminotransferase (ADAPAT), EC 2.6.1.-
   L-Glutamate + N-Acetyl-L-2-amino-6-oxopimelate <=> 2-Oxoglutarate + N6-Acetyl-LL-2,6-diaminoheptanedioate  (cytosol)
   Genes: WP_036156890.1

4. N-acetyl-L,L-diaminopimelate deacetylase (DAPDA), EC 3.5.1.47
   H2O + N6-Acetyl-LL-2,6-diaminoheptanedioate <=> LL-2,6-Diaminoheptanedioate + Acetate  (cytosol)

Genes: WP_036156890.1, WP_036153444.1, WP_036156480.1